# Mrpl16
Organism: Mus musculus (translated from human by orthology)
Evidence: text mining, prediction, high-throughput screens or automatic expansion of pathway diagrams; not curated as such by hand
Identifier: Q99N93
Protein name: Large ribosomal subunit protein uL16m

Text-mined or predicted regulation:
Transcription factors without a cited paper, each regulates transcription of Mrpl16: Ctcf, E2f4, Ets1, Hnf4a, Stat1 [PAZAR, DoRothEA confidence D]; Gabpa [ENCODE-proximal]; Zbtb11 [ReMap, DoRothEA confidence D]